Organism: Amycolatopsis echigonensis. Proteins placed by automatic annotation (unreviewed entries).

Sub-pathway: L-glutamate 5-semialdehyde from L-glutamate
Step 1 of 2: glutamate 5-kinase (EC 2.7.2.11). Genes: proB (ATK30_0669, A0A2N3X0Q7)
  L-glutamate + ATP = L-glutamyl 5-phosphate + ADP [RHEA:14877]

Sub-pathway: L-proline from L-glutamate 5-semialdehyde
Step 1 of 1: pyrroline-5-carboxylate reductase (EC 1.5.1.2). Genes: proC (ATK30_3107, A0A2N3WEN9)
  L-proline + NADP(+) = (S)-1-pyrroline-5-carboxylate + NADPH + 2 H(+) [RHEA:14109]
  L-proline + NAD(+) = (S)-1-pyrroline-5-carboxylate + NADH + 2 H(+) [RHEA:14105]

Not placed at a step:
Other members. Genes: ATK30_1151 (A0A2N3W955)

Pathway: L-proline biosynthesis (amino-acid biosynthesis) in Amycolatopsis echigonensis.
